# Multi-process regulation > PEB protein-dependent signalling

Organism: Schrenkiella parvula
Source: MapMan bin assignment (PLAZA 5.0)

Multi-process regulation > PEB protein-dependent signalling > regulatory protein (PEBP) (7):
Sp5g20330, Sp5g32040, Sp4g10370, Sp1g16120, Sp2g25210, Sp6g38890, Sp7g18730

Identifier: 27.8
Parent bin: Multi-process regulation
Child terms with annotated genes: Multi-process regulation > PEB protein-dependent signalling > regulatory protein (PEBP) (7)
